Organism: Pseudomonas knackmussii B13. Proteins placed by automatic annotation (unreviewed entries).

Sub-pathway: UDP-N-acetyl-alpha-D-glucosamine from N-acetyl-alpha-D-glucosamine 1-phosphate
Step 1 of 1: UDP-N-acetylglucosamine diphosphorylase (EC 2.7.7.23); glucosamine-1-phosphate N-acetyltransferase (EC 2.3.1.157). Genes: glmu3 (PKB_5807, A0A024HQY1)
  N-acetyl-alpha-D-glucosamine 1-phosphate + UTP + H(+) = UDP-N-acetyl-alpha-D-glucosamine + diphosphate [RHEA:13509]
  alpha-D-glucosamine 1-phosphate + acetyl-CoA = N-acetyl-alpha-D-glucosamine 1-phosphate + CoA + H(+) [RHEA:13725]

Pathway: UDP-N-acetyl-alpha-D-glucosamine biosynthesis (nucleotide-sugar biosynthesis) in Pseudomonas knackmussii B13.
